Thiamine biosynthesis in Lacticaseibacillus rhamnosus GG ATCC 53103

Genome GCF_000011045.1 (Bacilli); 5 of 11 orthologous groups present.

- ThiD, Hydroxymethylpyrimidine/phosphomethylpyrimidine kinase (COG0351; EC 2.7.1.49;EC 2.7.4.7): LRHM_RS01765 (WP_014569037.1, 283 aa), LRHM_RS03190 (WP_015764875.1, 273 aa)
  4-amino-5-hydroxymethyl-2-methylpyrimidine + ATP = 4-amino-2-methyl-5-(phosphooxymethyl)pyrimidine + ADP + H(+); 4-amino-2-methyl-5-(phosphooxymethyl)pyrimidine + ATP = 4-amino-2-methyl-5-(diphosphooxymethyl)pyrimidine + ADP
- ThiE, Thiamine monophosphate synthase (COG0352; EC 2.5.1.3): LRHM_RS01760 (WP_014569036.1, 209 aa)
  (1) 2-[(2R,5Z)-2-carboxy-4-methylthiazol-5(2H)-ylidene]ethyl phosphate + 4-amino-2-methyl-5-(diphosphooxymethyl)pyrimidine + 2 H(+) = thiamine phosphate + CO2 + diphosphate. (2) 2-(2-carboxy-4-methylthiazol-5-yl)ethyl phosphate + 4-amino-2-methyl-5-(diphosphooxymethyl)pyrimidine + 2 H(+) = thiamine phosphate + CO2 + diphosphate. (3) 4-methyl-5-(2-phosphooxyethyl)-thiazole + 4-amino-2-methyl-5-(diphosphooxymethyl)pyrimidine + H(+) = thiamine phosphate + diphosphate
- ThiI, Adenylyl- and sulfurtransferase ThiI (COG0301; EC 2.8.1.4): LRHM_RS06030 (WP_014569572.1, 405 aa)
  [ThiI sulfur-carrier protein]-S-sulfanyl-L-cysteine + a uridine in tRNA + 2 reduced [2Fe-2S]-[ferredoxin] + ATP + H(+) = [ThiI sulfur-carrier protein]-L-cysteine + a 4-thiouridine in tRNA + 2 oxidized [2Fe-2S]-[ferredoxin] + AMP + diphosphate
- ThiM, Hydroxyethylthiazole kinase (COG2145; EC 2.7.1.50): LRHM_RS01755 (WP_014569035.1, 279 aa)
  5-(2-hydroxyethyl)-4-methylthiazole + ATP = 4-methyl-5-(2-phosphooxyethyl)-thiazole + ADP + H(+)
- ThiN, Thiamine pyrophosphokinase (COG1564; EC 2.7.6.2): LRHM_RS07975 (WP_005684368.1, 222 aa)
  thiamine + ATP = thiamine diphosphate + AMP + H(+)
Not found in this genome: ThiC (COG0422), ThiS (COG2104), ThiG (COG2022), ThiH (COG1060), ThiL (COG0611), ThiR (COG1992)
